Organism: Kocuria sediminis. Proteins placed by automatic annotation (unreviewed entries).

Sub-pathway: FAD from FMN
Step 1 of 1: FAD synthase (EC 2.7.7.2); riboflavin kinase (EC 2.7.1.26). Genes: GMA12_10730 (A0A6N8GRY6)
  FMN + ATP + H(+) = FAD + diphosphate [RHEA:17237]
  riboflavin + ATP = FMN + ADP + H(+) [RHEA:14357]

Pathway: FAD biosynthesis (cofactor biosynthesis) in Kocuria sediminis.
